1,2-propanediol degradation in Paludisphaera borealis

Class: Polyol metabolism. Proteins placed by automatic annotation (unreviewed entries).

Member: phosphate propanoyltransferase (EC 2.3.1.222). Genes: pduL (BSF38_04546, A0A1U7CVR3)
  propanoyl-CoA + phosphate = propanoyl phosphate + CoA [RHEA:28046]
